# mercaptopurine pharmacodynamics pathway

Organism: Rattus rattus
Source: Rat Genome Database Pathway Ontology annotations
Evidence codes: ISO sequence orthology

The pathway of mercaptopurine-target interaction and of the biochemical or physiological responses to drug. The drug is used as an immunosuppressive and its cytotoxic effects result from its interference with nucleic acids synthesis and function. Genetic variations can cause differences in the response of the organism to the drug.

Genes annotated directly: ISO from SMPDB (43):
Abcc4, Abcc5, Ada, Adcy10, Adk, Adsl, Adss2, Ak1, Ampd1, Aprt, Atad1, Atic, Dguok, Entpd5, Entpd8, Gart, Gda, Gmpr, Gmps, Gucy1a2, Gucy1b1, Hprt1, Impdh1, Itpa, Nme6,
Nt5c2, Nudt2, Nudt5, Paics, Pde10a, Pde4d, Pfas, Pnp, Ppat, Prps1l1, Rac1, Rrm1, Rrm2, Slc28a3, Slc29a1, Slc29a2, Tpmt, Xdh

Identifier: PW:0001944
Parent terms: is a mercaptopurine drug pathway
